1-deoxy-D-xylulose 5-phosphate biosynthesis in Mucilaginibacter polytrichastri

Class: Metabolic intermediate biosynthesis. Proteins placed by automatic annotation (unreviewed entries).

Sub-pathway: 1-deoxy-D-xylulose 5-phosphate from D-glyceraldehyde 3-phosphate and pyruvate
Step 1 of 1: 1-deoxy-D-xylulose-5-phosphate synthase (EC 2.2.1.7). Genes: dxs (RG47T_4996, A0A1Q6A697)
  D-glyceraldehyde 3-phosphate + pyruvate + H(+) = 1-deoxy-D-xylulose 5-phosphate + CO2 [RHEA:12605]
